# Agrobacterium fabrum N40/94

Carbohydrate-active enzymes of this genome, by CAZy family (locus or protein name [GenBank protein]).
Taxonomy ID: 1176649
Lineage: cellular organisms; Bacteria; Pseudomonadati; Pseudomonadota; Alphaproteobacteria; Hyphomicrobiales; Rhizobiaceae; Rhizobium/Agrobacterium group; Agrobacterium; Agrobacterium tumefaciens complex
Glycoside Hydrolases (GH) in 51 proteins; GlycosylTransferases (GT) in 56 proteins; Polysaccharide Lyases (PL) in 1 proteins; Carbohydrate Esterases (CE) in 4 proteins; Carbohydrate-Binding Modules (CBM) in 6 proteins

GH1 (1): G6L42_015975 [WIE29305.1]
GH2 (2): G6L42_005825 [WIE28561.1]; G6L42_011175 [WIE26945.1]
GH3 (1): G6L42_006695 (NagZ) [WIE28724.1]
GH4 (2): G6L42_015135 [WIE29146.1]; G6L42_015160 [WIE29151.1]
GH8 (1): G6L42_021365 [WIE30317.1]
GH10 (1): G6L42_010200 (UppI) [WIE26768.1]
GH13 (4): G6L42_009835 [WIE26702.1]; G6L42_025435 (GtfA) [WIE31214.1]; G6L42_018525 (AmyA) [WIE29777.1]; G6L42_001165 [WIE27685.1]
GH15 (1): G6L42_014260 [WIE28976.1]
GH16 (2): G6L42_020115 [WIE30075.1]; G6L42_017885 [WIE29662.1]
GH19 (1): G6L42_002940 [WIE28021.1]
GH20 (1): G6L42_011280 [WIE26966.1]
GH23 (4): G6L42_008925 [WIE26531.1]; G6L42_022390 [WIE30641.1]; G6L42_008950 [WIE26535.1]; G6L42_003325 [WIE28092.1]
GH25 (2): G6L42_013545 [WIE27389.1]; G6L42_008965 [WIE26538.1]
GH26 (1): G6L42_021340 [WIE30312.1]
GH28 (2): G6L42_022210 [WIE30478.1]; G6L42_015595 [WIE29233.1]
GH31 (1): G6L42_021465 [WIE30337.1]
GH32 (1): G6L42_002895 [WIE28013.1]
GH33 (1): G6L42_023525 [WIE30990.1]
GH51 (1): G6L42_022335 [WIE30503.1]
GH102 (1): G6L42_012490 [WIE27199.1]
GH103 (4): G6L42_012880 [WIE27269.1]; G6L42_008970 [WIE26539.1]; G6L42_019185 [WIE29897.1]; G6L42_010780 [WIE26876.1]
GH105 (2): G6L42_015590 [WIE29232.1]; G6L42_022215 [WIE30479.1]
GH140 (1): G6L42_014375 [WIE28995.1]
GH144 (1): G6L42_022580 (fragment) [WIE30551.1]
GH154 (1): G6L42_022315 [WIE30499.1]
GHnc (6): G6L42_001055 [WIE28918.1]; G6L42_023915 [WIE31056.1]; G6L42_025565 [WIE31084.1]; G6L42_020175 [WIE30085.1]; G6L42_010595 [WIE26842.1]; G6L42_014465 [WIE29013.1]
GT1 (2): G6L42_011250 [WIE26960.1]; G6L42_011260 [WIE26962.1]
GT2 (14): G6L42_017905 [WIE29666.1]; G6L42_015380 [WIE29192.1]; G6L42_021355 (BcsA) [WIE30315.1]; G6L42_021330 [WIE30310.1]; G6L42_017860 [WIE29657.1]; G6L42_010205 (UppH) [WIE26769.1]; G6L42_010210 (UppJ) [WIE26770.1]; G6L42_022570 [WIE30549.1]; G6L42_017870 [WIE29659.1]; G6L42_017900 [WIE29665.1]; G6L42_009465 [WIE26630.1]; G6L42_000580 [WIE27577.1]; G6L42_017895 [WIE29664.1]; G6L42_014395 [WIE28999.1]
GT4 (16): G6L42_020185 [WIE30087.1]; G6L42_004315 (UppD) [WIE28279.1]; G6L42_014380 [WIE28996.1]; G6L42_011255 [WIE26961.1]; G6L42_014345 [WIE28989.1]; G6L42_011215 [WIE26953.1]; G6L42_020200 [WIE30090.1]; G6L42_020135 [WIE30078.1]; G6L42_021535 [WIE30350.1]; G6L42_020140 [WIE30079.1]; G6L42_009845 [WIE26703.1]; G6L42_009295 [WIE26600.1]; G6L42_001495 [WIE27748.1]; G6L42_020145 [WIE30080.1]; G6L42_014340 [WIE30587.1]; G6L42_014350 [WIE28990.1]
GT5 (2): G6L42_024170 (GlgA) [WIE30684.1]; G6L42_017790 (GlgA) [WIE29644.1]
GT19 (1): G6L42_005070 (LpxB) [WIE28416.1]
GT21 (1): G6L42_007265 [WIE26220.1]
GT25 (2): G6L42_008685 [WIE26487.1]; G6L42_007230 [WIE26213.1]
GT26 (1): G6L42_010220 (UppL) [WIE28866.1]
GT28 (1): G6L42_008860 (MurG) [WIE26519.1]
GT30 (1): G6L42_001675 (WaaA) [WIE27783.1]
GT32 (2): G6L42_011225 [WIE26955.1]; G6L42_002390 [WIE27914.1]
GT35 (1): G6L42_017775 [WIE29641.1]
GT41 (1): G6L42_018270 [WIE29735.1]
GT51 (5): G6L42_012940 [WIE27279.1]; G6L42_019630 (PbpC) [WIE29982.1]; G6L42_004850 [WIE28376.1]; G6L42_002835 [WIE28002.1]; G6L42_011885 (MtgA) [WIE27085.1]
GT84+GH189+GH94 (1): G6L42_011935 [WIE27095.1]
GT119 (1): G6L42_008865 (FtsW) [WIE26520.1]
GT121 (1): G6L42_000595 (UppY) [WIE27579.1]
GTnc (3): G6L42_001130 (fragment) [WIE27678.1]; G6L42_001810 [WIE27808.1]; G6L42_017890 [WIE29663.1]
PL15 (1): G6L42_022730 [WIE30579.1]
CE4 (2): G6L42_010450 [WIE26814.1]; G6L42_010010 (PuuE) [WIE26733.1]
CE9 (1): G6L42_011335 (NagA) [WIE26977.1]
CE11 (1): G6L42_008815 (LpxC) [WIE26512.1]
CBM48+GH13 (3): G6L42_017800 (GlgX) [WIE29646.1]; G6L42_017780 (GlgB) [WIE29642.1]; G6L42_024165 (TreZ) [WIE30683.1]
CBM50 (2): G6L42_003530 [WIE28133.1]; G6L42_019230 [WIE29906.1]
CBM50+CBM50 (1): G6L42_006650 [WIE28715.1]